DUMP biosynthesis in Methanohalophilus portucalensis FDF-1

Class: Pyrimidine metabolism. Proteins placed by automatic annotation (unreviewed entries).

Sub-pathway: dUMP from dCTP (dUTP route)
Step 2 of 2: dUTP diphosphatase (EC 3.6.1.23). Genes: dut (SAMN06264941_0265, A0A1L9C7J1)
  dUTP + H2O = dUMP + diphosphate + H(+) [RHEA:10248]
